A KEGG organism pathway
Organism: Pseudomyxococcus flavus (Prokaryotes > Bacteria > Myxococcota > Pseudomyxococcus)
Projected from a reference pathway through KEGG orthologs, so not all of it need apply to this organism.
Only part of this genome's gene assignments is listed here.

## Reactions
  D-Glucose 1-phosphate <=> D-Glucose 6-phosphate (R08639, EC 5.4.2.2). Catalysed by phosphoglucomutase: pgm (VZL07_00965).
  D-Glucose 6-phosphate <=> 1D-myo-Inositol 3-phosphate (R07324, EC 5.5.1.4). Catalysed by myo-inositol-1-phosphate synthase: VZL07_16645.

Name of this pathway: Streptomycin biosynthesis - Pseudomyxococcus flavus
KEGG pathway pfly00521
Class: Metabolism > Biosynthesis of other secondary metabolites

Streptomycin is an aminocyclitol-aminoglycoside antibiotic produced by Streptomyces griseus. Streptomycin consists of aminocyclitol (streptidine), 6-deoxyhexose (streptose), and N-methyl-L-glucosamine moieties, which are formed by independent biosynthetic pathways. All of the moieties are derived from D-glucose. The streptidine moiety is synthesized via myo-inositol, which is then oxidized at C-1 and transaminated to give scyllo-inosamine. After phosphorylation, the compound is transamidinated by arginine. The same procedure is repeated at the C-3 position. The streptose moiety is made from D-glucose via a dTDP-glucose pathway. The exact biosynthetic route for the N-methyl-L-glucosamine moiety is unknown, though the biosynthetic gene cluster have been proposed.
